MapMan bin: Coenzyme metabolism > iron-sulfur cluster assembly machinery > plastidial SUF system > assembly phase > SUF-BCD scaffold complex > component SUF-B
Species: Fragaria vesca
Database: MapMan bin assignment (PLAZA 5.0)
Identifier: 7.11.1.1.1.1
Parent bin: Coenzyme metabolism > iron-sulfur cluster assembly machinery > plastidial SUF system > assembly phase > SUF-BCD scaffold complex

Genes assigned to this bin (1):
- FvH4_3g02300
